Phospholipid metabolism in Novosphingobium fluoreni

Class: Lipid metabolism. Proteins placed by automatic annotation (unreviewed entries).

Member: acyl phosphate:glycerol-3-phosphate acyltransferase (EC 2.3.1.275). Genes: plsY (GGR39_001577, A0A7W6C7N4)
  an acyl phosphate + sn-glycerol 3-phosphate = a 1-acyl-sn-glycero-3-phosphate + phosphate [RHEA:34075]
Member: phosphate acyltransferase (EC 2.3.1.274). Genes: plsX (GGR39_001593, A0A7W6C342)
  a fatty acyl-[ACP] + phosphate = an acyl phosphate + holo-[ACP] [RHEA:42292]
